DTTP biosynthesis in Ditibartonella apis

Class: Pyrimidine metabolism. Proteins placed by automatic annotation (unreviewed entries).

Member: thymidylate synthase (EC 2.1.1.45). Genes: thyA (PEB0149_004090, A0A1R0F7Q5)
  dUMP + (6R)-5,10-methylene-5,6,7,8-tetrahydrofolate = 7,8-dihydrofolate + dTMP [RHEA:12104]
